# Predicted complex ABHD17A-LPAR6
Organism: Homo sapiens
Complex Portal accession: CPX-18049

Components:
1. LPAR6 (Lysophosphatidic acid receptor 6, UniProt P43657)
2. ABHD17A (Alpha/beta hydrolase domain-containing protein 17A, UniProt Q96GS6)

hu.MAP: huMAP3_05257.1
Evidence: machine learning method evidence used in automatic assertion (ECO:0008004)